MapMan bin: Cell division > DNA replication
Species: Spirodela polyrhiza
Database: MapMan bin assignment (MapMan store resource 545)
Identifier: 13.1
Parent bin: Cell division
Child terms with annotated genes: Cell division > DNA replication > preinitiation (20); Cell division > DNA replication > initiation (8); Cell division > DNA replication > elongation (24); Cell division > DNA replication > maturation (6); Cell division > DNA replication > telomere replication (13); Cell division > DNA replication > organelle machinery (27)

Cell division > DNA replication > preinitiation (20):
- spipo19g0020900
- spipo10g0009100
- spipo14g0038800
- spipo8g0027100
- spipo24g0012600
- spipo6g0059500
- spipo10g0027000
- spipo5g0022900
- spipo10g0020000
- spipo3g0024700
- spipo12g0063500
- spipo4g0030900
- spipo28g0010200
- spipo21g0028900
- spipo4g0023000
- spipo6g0077100
- spipo20g0001100
- spipo3g0083000
- spipo5g0075800
- spipo7g0038400

Cell division > DNA replication > initiation (8):
- spipo3g0015600
- spipo6g0067200
- spipo20g0022500
- spipo3g0026300
- spipo11g0040900
- spipo27g0009400
- spipo23g0017000
- spipo0g0073000

Cell division > DNA replication > elongation (24):
spipo0g0007400, spipo0g0015300, spipo0g0075900, spipo0g0092200, spipo0g0102900, spipo0g0134900, spipo10g0010000, spipo11g0065700, spipo13g0025200, spipo13g0031300, spipo14g0007400, spipo17g0016800, spipo20g0012500, spipo24g0019300, spipo2g0085400, spipo3g0056900, spipo4g0001200, spipo4g0099700, spipo4g0100700, spipo5g0072400, spipo6g0076000, spipo7g0043800, spipo9g0006100, spipo9g0038600

Cell division > DNA replication > maturation (6):
spipo5g0058600 spipo13g0003500 spipo16g0032600 spipo6g0025400 spipo20g0027800 spipo0g0039800

Cell division > DNA replication > telomere replication (13):
- spipo0g0024600
- spipo0g0061000
- spipo16g0039400
- spipo1g0114600
- spipo23g0015600
- spipo23g0041500
- spipo2g0122400
- spipo30g0008500
- spipo4g0001500
- spipo4g0015300
- spipo4g0071300
- spipo6g0049100
- spipo6g0072200

Cell division > DNA replication > organelle machinery (27):
spipo0g0045800 spipo12g0013300 spipo13g0011400 spipo13g0018500 spipo13g0041000 spipo13g0041800 spipo13g0048900 spipo14g0015100 spipo14g0037400 spipo16g0044800 spipo16g0056400 spipo19g0020400 spipo22g0018700 spipo28g0020100 spipo29g0006100 spipo2g0120400 spipo30g0013200 spipo30g0013300 spipo3g0016600 spipo5g0020800 spipo5g0022000 spipo5g0043300 spipo6g0035300 spipo7g0067100 spipo8g0034000
spipo9g0008800 spipo9g0046700
